Metabolic network seed_Seed177416_3 of Francisella tularensis subsp. tularensis (strain SCHU S4 / Schu 4): one group of reactions.

- 2'-Deoxyadenosine 5'-diphosphate:oxidized-thioredoxin 2'-oxidoreductase (rxn05231): ADP + Thioredoxin => trdox + dADP + H2O [cytoplasm]. Genes: peg.42 and peg.44
- 2'-Deoxyguanosine 5'-diphosphate:oxidized-thioredoxin 2'-oxidoreductase (rxn05233): GDP + Thioredoxin => dGDP + trdox + H2O [cytoplasm]. Genes: peg.42 and peg.44
- 2'-Deoxycytidine diphosphate:oxidized-thioredoxin 2'-oxidoreductase (rxn06076): CDP + Thioredoxin => dCDP + trdox + H2O [cytoplasm]. Genes: peg.42 and peg.44
- 2'-Deoxyuridine 5'-diphosphate:oxidized-thioredoxin 2'-oxidoreductase (rxn06075): UDP + Thioredoxin => dUDP + trdox + H2O [cytoplasm]. Genes: peg.42 and peg.44
- isopentenyl-diphosphate:NAD(P)+ oxidoreductase (rxn04113): (2E)-4-hydroxy-3-methylbut-2-enyl diphosphate + NADPH + H(+) => NADP(+) + isopentenyl diphosphate + H2O [cytoplasm]. Genes: peg.349
- isopentenyl-diphosphate:NAD+ oxidoreductase (rxn08756): NADH + (2E)-4-hydroxy-3-methylbut-2-enyl diphosphate + H(+) => NAD(+) + isopentenyl diphosphate + H2O [cytoplasm]. Genes: peg.349
- R08210 (rxn08352): NADH + (2E)-4-hydroxy-3-methylbut-2-enyl diphosphate + H(+) => dimethylallyl diphosphate + NAD(+) + H2O [cytoplasm]. Genes: peg.349
- dimethyallyl diphosphate:NADP+ oxidoreductase (rxn04996): (2E)-4-hydroxy-3-methylbut-2-enyl diphosphate + NADPH + H(+) => dimethylallyl diphosphate + NADP(+) + H2O [cytoplasm]. Genes: peg.349

Group: Oxidoreductases: acting on CH or CH2 groups (EC 1.17)
